Organism: Carica papaya
Source: PlantRegMap
Method: promoter motif matches that lie in conserved elements or pass the FunTFBS conservation filter

Targets with a functional binding site (FunTFBS) (4):
evm.TU.supercontig_579.3, evm.TU.supercontig_70.111, evm.TU.supercontig_1080.2, evm.TU.supercontig_101.29

Targets with a motif in a conserved element (59):
evm.TU.contig_29844, evm.TU.supercontig_0.67, evm.TU.supercontig_1.29, evm.TU.supercontig_10.76, evm.TU.supercontig_1007.2, evm.TU.supercontig_103.46, evm.TU.supercontig_104.32, evm.TU.supercontig_107.26, evm.TU.supercontig_107.45, evm.TU.supercontig_116.36, evm.TU.supercontig_12.33, evm.TU.supercontig_122.15, evm.TU.supercontig_124.7, evm.TU.supercontig_127.17, evm.TU.supercontig_139.47, evm.TU.supercontig_16.129, evm.TU.supercontig_169.26, evm.TU.supercontig_17.7, evm.TU.supercontig_173.11, evm.TU.supercontig_1780.1, evm.TU.supercontig_18.104, evm.TU.supercontig_18.79, evm.TU.supercontig_19.235, evm.TU.supercontig_19.284, evm.TU.supercontig_2.227,
evm.TU.supercontig_2.427, evm.TU.supercontig_20.231, evm.TU.supercontig_213.16, evm.TU.supercontig_26.217, evm.TU.supercontig_263.15, evm.TU.supercontig_263.24, evm.TU.supercontig_3.256, evm.TU.supercontig_3.98, evm.TU.supercontig_314.3, evm.TU.supercontig_34.62, evm.TU.supercontig_38.91, evm.TU.supercontig_4.186, evm.TU.supercontig_43.51, evm.TU.supercontig_43.57, evm.TU.supercontig_48.49, evm.TU.supercontig_5.37, evm.TU.supercontig_52.141, evm.TU.supercontig_52.142, evm.TU.supercontig_57.21, evm.TU.supercontig_59.118, evm.TU.supercontig_64.154, evm.TU.supercontig_653.2, evm.TU.supercontig_69.75, evm.TU.supercontig_70.53, evm.TU.supercontig_700.1,
evm.TU.supercontig_74.42, evm.TU.supercontig_75.66, evm.TU.supercontig_862.3, evm.TU.supercontig_87.71, evm.TU.supercontig_9.42, evm.TU.supercontig_91.24, evm.TU.supercontig_95.37, evm.TU.supercontig_97.38, evm.TU.supercontig_97.91

Regulon: evm.TU.supercontig_22.34 targets
